EMBL GEMs Demequina salsinemoris NBRC 105323: Cysteine Metabolism
Organism: Demequina salsinemoris NBRC 105323
10 reactions and 14 genes.
The model file names no subsystems; reactions are grouped by the subsystem or pathway that their identifiers have in BiGG, VMH, KEGG or MetaCyc, so a group may be only a fragment of its pathway.

1. Alanyl aminopeptidase (cys-gly) (AMPTASECG), EC 3.4.13.18
   Cys-Gly + H2O => L-Cysteine + Glycine  (cytosol)
   Genes: WP_062202034.1 or WP_062202100.1 or WP_062204314.1

2. Cysteine synthase  Thiosulfate (AHSERL4), EC 2.5.1.47, 2.5.1.49, 4.2.99.8
   O-Acetyl-L-serine + Reduced thioredoxin + Thiosulfate <=> Acetate + L-Cysteine + H+ + Sulfite + Oxidized thioredoxin  (cytosol)
   Genes: WP_062202736.1

3. Sulfate adenyltransferase (SADT2), EC 2.7.7.4
   ATP + GTP + H2O + Sulfate => Adenosine 5'-phosphosulfate + GDP + Phosphate + Diphosphate  (cytosol)
   Genes: WP_062200746.1 or (WP_062200054.1 and WP_062200057.1)

4. Adenylyl-sulfate kinase (ADSK), EC 2.7.1.25
   Adenosine 5'-phosphosulfate + ATP => ADP + H+ + 3'-Phosphoadenylyl sulfate  (cytosol)
   Genes: WP_062206113.1 or WP_083979757.1 or (WP_062200054.1 and WP_062200057.1)

5. Phosphoadenylyl-sulfate reductase (thioredoxin) (PAPSR), EC 1.8.4.8
   3'-Phosphoadenylyl sulfate + Reduced thioredoxin => 2 H+ + Adenosine 3',5'-bisphosphate + Sulfite + Oxidized thioredoxin  (cytosol)
   Genes: WP_062200647.1 or WP_062204226.1

6. 3',5'-bisphosphate nucleotidase (BPNT), EC 3.1.3.7
   H2O + Adenosine 3',5'-bisphosphate => AMP + Phosphate  (cytosol)
   Genes: WP_062200060.1

7. Serine O-acetyltransferase (SERAT), EC 2.3.1.30
   Acetyl-CoA + L-Serine <=> O-Acetyl-L-serine + CoA  (cytosol)
   Genes: WP_083979910.1

8. Cysteine synthase (CYSS), EC 2.5.1.65
   O-Acetyl-L-serine + Hydrogen sulfide => Acetate + L-Cysteine + H+  (cytosol)
   Genes: WP_062202736.1

9. Cysteine synthase (CYSS_2), EC 2.5.1.47, 2.5.1.65
   O-Acetyl-L-serine + Hydrogen sulfide => Acetate + L-Cysteine  (cytosol)
   Genes: WP_062202736.1

10. O-acetyl-L-serine sulfhydrylase (SLCYSS), EC 2.5.1.47
   O-Acetyl-L-serine + Thiosulfate => Acetate + S-Sulfo-L-cysteine  (cytosol)
   Genes: WP_062202736.1 or WP_062204830.1